Organism: Neoaquamicrobium microcysteis. Proteins placed by automatic annotation (unreviewed entries).

Sub-pathway: 2-oxobutanoate from L-threonine
Step 1 of 1: threonine ammonia-lyase (EC 4.3.1.19). Genes: ilvA (FY036_16155, A0A5D4GSD5)
  L-threonine = 2-oxobutanoate + NH4(+) [RHEA:22108]

Sub-pathway: 2-oxobutanoate from pyruvate
Step 1 of 3: (R)-citramalate synthase (EC 2.3.3.21). Genes: FY036_09815 (A0A5D4H1S3)
  pyruvate + acetyl-CoA + H2O = (3R)-citramalate + CoA + H(+) [RHEA:19045]

Sub-pathway: L-isoleucine from 2-oxobutanoate
Step 1 of 4: acetolactate synthase (EC 2.2.1.6). Genes: FY036_10285 (A0A5D4GXX0), ilvN (FY036_10300, A0A5D4H055)
  2 pyruvate + H(+) = (2S)-2-acetolactate + CO2 [RHEA:25249]
Step 2 of 4: ketol-acid reductoisomerase (NADP(+)) (EC 1.1.1.86); ketol-acid reductoisomerase [NAD(P)(+)] (EC 1.1.1.383). Genes: ilvC (FY036_10375, A0A5D4H256)
  (2R)-2,3-dihydroxy-3-methylbutanoate + NADP(+) = (2S)-2-acetolactate + NADPH + H(+) [RHEA:22068]
  (2R,3R)-2,3-dihydroxy-3-methylpentanoate + NADP(+) = (S)-2-ethyl-2-hydroxy-3-oxobutanoate + NADPH + H(+) [RHEA:13493]
Step 3 of 4: dihydroxy-acid dehydratase (EC 4.2.1.9). Genes: ilvD (FY036_16295, A0A5D4GQH4)
  (2R,3R)-2,3-dihydroxy-3-methylpentanoate = (S)-3-methyl-2-oxopentanoate + H2O [RHEA:27694]
  (2R)-2,3-dihydroxy-3-methylbutanoate = 3-methyl-2-oxobutanoate + H2O [RHEA:24809]
Step 4 of 4: branched-chain-amino-acid transaminase (EC 2.6.1.42). Genes: ilvE (FY036_17215, A0A5D4GRU3)
  L-leucine + 2-oxoglutarate = 4-methyl-2-oxopentanoate + L-glutamate [RHEA:18321]
  L-valine + 2-oxoglutarate = 3-methyl-2-oxobutanoate + L-glutamate [RHEA:24813]
  L-isoleucine + 2-oxoglutarate = (S)-3-methyl-2-oxopentanoate + L-glutamate [RHEA:24801]

Pathway: L-isoleucine biosynthesis (amino-acid biosynthesis) in Neoaquamicrobium microcysteis.
